Pantothenate/CoA biosynthesis in Breoghania L-A4

Genome GCF_003432385.1 (Alphaproteobacteria); 7 of 13 orthologous groups present.

- PanB, Ketopantoate hydroxymethyltransferase (COG0413; EC 2.1.2.11): D1F64_RS12440 (WP_117412710.1, 278 aa)
  (6R)-5,10-methylene-5,6,7,8-tetrahydrofolate + 3-methyl-2-oxobutanoate + H2O = 2-dehydropantoate + (6S)-5,6,7,8-tetrahydrofolate
- PanE, Ketopantoate reductase (COG1893; EC 1.1.1.169): D1F64_RS14535 (WP_117413009.1, 343 aa)
  (R)-pantoate + NADP(+) = 2-dehydropantoate + NADPH + H(+)
- GadA, Aspartate 1-decarboxylase (COG0076; EC 4.1.1.11): D1F64_RS10340 (WP_117412379.1, 487 aa)
  L-aspartate + H(+) = beta-alanine + CO2
- CoaA, Pantothenate kinase (COG1072; EC 2.7.1.33): D1F64_RS01300 (WP_117410947.1, 317 aa)
  (R)-pantothenate + ATP = (R)-4'-phosphopantothenate + ADP + H(+)
- CoaBC, Phosphopantothenoylcysteine synthetase (COG0452; EC 4.1.1.36;EC 6.3.2.5): D1F64_RS01225 (WP_117410934.1, 402 aa)
  N-[(R)-4-phosphopantothenoyl]-L-cysteine + H(+) = (R)-4'-phosphopantetheine + CO2; (R)-4'-phosphopantothenate + L-cysteine + CTP = N-[(R)-4-phosphopantothenoyl]-L-cysteine + CMP + diphosphate + H(+)
- CoaD, Phosphopantetheine adenylyltransferase (COG0669; EC 2.7.7.3): D1F64_RS11440 (WP_117412554.1, 166 aa)
  (R)-4'-phosphopantetheine + ATP + H(+) = 3'-dephospho-CoA + diphosphate
- CoaE, Dephospho-CoA kinase (COG0237; EC 2.7.1.24): D1F64_RS00520 (WP_117410815.1, 199 aa)
  3'-dephospho-CoA + ATP = ADP + CoA + H(+)
Not found in this genome: PanD (COG0853), PanC (COG0414), aPPS (COG1701), PanK (COG5146), PoK (COG1829), CAB4 (COG1019)
